Organism: Cucumis sativus
Source: MapMan bin assignment (MapMan store resource 536)

Genes assigned to this bin (1):
- csav3_7g027810

MapMan bin: Amino acid metabolism > amino acid degradation > branched-chain amino acids > leucine > methylcrotonoyl-CoA carboxylase heterodimer > subunit alpha
Identifier: 4.6.7.5.1.1
Parent bin: Amino acid metabolism > amino acid degradation > branched-chain amino acids > leucine > methylcrotonoyl-CoA carboxylase heterodimer
